TCA cycle in Rheinheimera mangrovi LHK132

Genome GCF_003990335.1 (Gammaproteobacteria); 14 of 16 orthologous groups present.

- GltA, Citrate synthase (COG0372; EC 2.3.3.16): EK374_RS08980 (WP_127022186.1, 425 aa), EK374_RS11265 (WP_127023392.1, 375 aa)
  oxaloacetate + acetyl-CoA + H2O = citrate + CoA + H(+)
- AcnA, Aconitase A (COG1048; EC 4.2.1.3): EK374_RS11260 (WP_127023389.1, 862 aa)
  citrate = D-threo-isocitrate
- AcnB, Aconitase B (COG1049; EC 4.2.1.3): EK374_RS17825 (WP_127025881.1, 865 aa)
  citrate = D-threo-isocitrate
- IcdM, Isocitrate dehydrogenase (COG2838; EC 1.1.1.42): EK374_RS08670 (WP_127022026.1, 740 aa)
  D-threo-isocitrate + NADP(+) = 2-oxoglutarate + CO2 + NADPH
- LeuB, Isocitrate dehydrogenase (COG0473; EC 1.1.1.42): EK374_RS05900 (WP_127021037.1, 335 aa), EK374_RS18525 (WP_127026014.1, 360 aa)
  D-threo-isocitrate + NADP(+) = 2-oxoglutarate + CO2 + NADPH
- SucA, 2-oxoglutarate dehydrogenase complex, dehydrogenase (E1) component (COG0567; EC 1.2.4.2): EK374_RS09005 (WP_127022201.1, 935 aa)
  N(6)-[(R)-lipoyl]-L-lysyl-[protein] + 2-oxoglutarate + H(+) = N(6)-[(R)-S(8)-succinyldihydrolipoyl]-L-lysyl-[protein] + CO2
- SucD, Succinyl-CoA synthetase, alpha subunit (COG0074; EC 6.2.1.5): EK374_RS09020 (WP_127022210.1, 290 aa)
  succinate + ATP + CoA = succinyl-CoA + ADP + phosphate
- SucC, Succinyl-CoA synthetase, beta subunit (COG0045; EC 6.2.1.5): EK374_RS09015 (WP_127022207.1, 388 aa)
  succinate + ATP + CoA = succinyl-CoA + ADP + phosphate
- SdhA, Succinate dehydrogenase, flavoprotein subunit (COG1053; EC 1.3.5.1): EK374_RS08995 (WP_127022195.1, 590 aa)
  a quinone + succinate = fumarate + a quinol
- SdhB/FrdB, Succinate dehydrogenase, Fe-S protein subunit (COG0479; EC 1.3.5.1): EK374_RS09000 (WP_127022198.1, 239 aa)
  a quinone + succinate = fumarate + a quinol
- TtdA, Fumarate hydratase class I, N-terminal domain (COG1951; EC 4.2.1.2): EK374_RS11925 (WP_127023740.1, 506 aa)
  (S)-malate = fumarate + H2O
- FumA, Fumarate hydratase class I, C-terminal domain (COG1838; EC 4.2.1.2): EK374_RS11925 (WP_127023740.1, 506 aa)
  (S)-malate = fumarate + H2O
- FumC, Fumarase hydratase, class II (COG0114; EC 4.2.1.2): EK374_RS03530 (WP_127020186.1, 454 aa)
  (S)-malate = fumarate + H2O
- Mdh, Malate dehydrogenase (COG0039; EC 1.1.1.37): EK374_RS17795 (WP_127025877.1, 313 aa)
  (S)-malate + NAD(+) = oxaloacetate + NADH + H(+)
Not found in this genome: Icd (COG0538), AllD (COG2055)
